Fatty Acid Degradation in Qiania dongpingensis
Subsystem of 2763669.3 (emmamglass/ProbioticsAndWomensHealth), a genome-scale metabolic model of Qiania dongpingensis. It holds 6 reactions and 8 genes.
The model file names no subsystems; reactions are grouped by the subsystem or pathway that their identifiers have in BiGG, VMH, KEGG or MetaCyc, so a group may be only a fragment of its pathway.
Gene identifiers with a prefix, such as dalk:DSCA_58830, appear to be sequence matches in KEGG and can belong to other species.

1. Butanoyl-CoA:oxygen 2-oxidoreductase (rxn31412_c), EC 1.3.3.6, 1.3.8.1, 1.3.99.-
   Butyryl-CoA + FAD <=> Crotonyl-CoA + FADH2  (cytosol)
   Genes: dalk:DSCA_58830

2. Lauroyl-CoA:(acceptor) 2,3-oxidoreductase (rxn31441_c), EC 1.3.3.6, 1.3.99.-, 1.3.99.13
   (2E)-Dodecenoyl-CoA + FADH2 => Lauroyl-CoA + FAD  (cytosol)
   Genes: dalk:DSCA_58830

3. Octanoyl-CoA:oxygen 2-oxidoreductase (rxn31439_c), EC 1.3.3.6, 1.3.99.-, 1.3.99.13
   (2E)-Octenoyl-CoA + FADH2 => Octanoyl-CoA + FAD  (cytosol)
   Genes: dalk:DSCA_58830

4. Decanoyl-CoA:(acceptor) 2,3-oxidoreductase (rxn31451_c), EC 1.3.3.6, 1.3.99.-, 1.3.99.13
   (2E)-Decenoyl-CoA + FADH2 => Decanoyl-CoA + FAD  (cytosol)
   Genes: dalk:DSCA_58830

5. primary_alcohol:NAD+ oxidoreductase (rxn05871_c), EC 1.1.1.1, 1.1.1.71
   1-Alcohol + NAD <=> NADH + H+ + RCHO  (cytosol)
   Genes: csci:HDCHBGLK_00499 or llr:llh_4810 or sth:STH2049 or bip:Bint_0115 or sbu:SpiBuddy_2716 or bfr:BF1290

6. Aldehyde:NAD+ oxidoreductase (rxn15053_c), EC 1.2.1.3, 1.2.1.5
   H2O + NAD + RCHO <=> Fatty acid + NADH + 2 H+  (cytosol)
   Genes: blau:DQQ01_10875

Genes: dalk:DSCA_58830, csci:HDCHBGLK_00499, llr:llh_4810, sth:STH2049, bip:Bint_0115, sbu:SpiBuddy_2716, bfr:BF1290, blau:DQQ01_10875